# Chlorocyclohexane and chlorobenzene degradation - Chloroflexus aggregans
KEGG pathway cag00361
Organism: Chloroflexus aggregans (Prokaryotes > Bacteria > Chloroflexota > Chloroflexus)
Projected from a reference pathway through KEGG orthologs, so not all of it need apply to this organism.
Class: Metabolism > Xenobiotics biodegradation and metabolism

## Reactions
- Chloroacetic acid => Glycolate. Chloroacetic acid + H2O <=> Glycolate + Hydrochloric acid (R05287, EC 3.8.1.3). Catalysed by haloacetate dehalogenase: Cagg_2835.
- 4-Chlorocatechol => 5-Chloro-2-hydroxymuconic semialdehyde. 4-Chlorocatechol + Oxygen <=> 5-Chloro-2-hydroxymuconic semialdehyde (R05406, EC 1.13.11.2). Catalysed by catechol 2,3-dioxygenase: Cagg_0614.
